Clusters of the STRING functional association network
Organism: Streptomyces clavuligerus
Each line gives the genes, then the name.

ANW21886.1, ANW18678.1, ANW18679.1, ANW18680.1, ANW20125.1, ANW20126.1 -> Mixed, incl. ABC-2 family transporter protein, and CHRD domain
lexA, recA, ANW19334.1, ANW19335.1, dinB -> UmuC domain, and Helix-hairpin-helix motif
ANW18043.1, ANW18044.1, ANW18045.1, ANW18046.1, ANW21681.1 -> ABC-2 family transporter protein, and ABC transporter transmembrane region
ANW18442.1, ANW18443.1, ANW18879.1, ANW21904.1, ANW18880.1, ANW19350.1, ANW19351.1, ANW19352.1, ANW20133.1, ANW20134.1, ANW20135.1, ANW20464.1, ANW20465.1 -> Daunorubicin resistance ABC transporter ATP-binding subunit DrrA, and Glycoside transport
ANW18442.1, ANW18443.1, ANW20133.1, ANW20134.1, ANW20135.1, ANW20464.1, ANW20465.1 -> Glycoside transport, and Domain of unknown function DUF4162
amfA, amfB, ANW17479.1, ANW17480.1, ANW17996.1, ANW21855.1, ANW19120.1, ANW19162.1, ANW19659.1, ANW20856.1, ANW20928.1, ANW20929.1, ANW20930.1, ANW20953.1, ANW22086.1, ANW21308.1, ANW21309.1, ANW21310.1, ANW21311.1, ANW21312.1, ANW21313.1, ANW21349.1, ANW21389.1, spoVK, ANW21668.1 -> Mixed, incl. Type 1 protein exporter, and CbxX/CfxQ
amfA, amfB, ANW17479.1, ANW17480.1, ANW17996.1, ANW21855.1, ANW19120.1, ANW19659.1, ANW20856.1, ANW20928.1, ANW20929.1, ANW20930.1, ANW20953.1, ANW22086.1, ANW21349.1, ANW21389.1, spoVK, ANW21668.1 -> Mixed, incl. CbxX/CfxQ, and Type 1 protein exporter
amfA, amfB, ANW17479.1, ANW17480.1, ANW19120.1, ANW19659.1, ANW20856.1 -> Mixed, incl. Type 1 protein exporter, and Lanthionine synthetase C-like
ANW17996.1, ANW21855.1, ANW22086.1, ANW21389.1, spoVK -> CbxX/CfxQ
ANW19162.1, ANW21308.1, ANW21309.1, ANW21310.1, ANW21311.1, ANW21312.1, ANW21313.1 -> Mixed, incl. ABC transporter transmembrane region, and Polyketide cyclase / dehydrase and lipid transport
ANW17707.1, dinG, ANW18259.1, ANW18925.1, ANW19298.1, topA, polA-2, ANW21011.1, sbcD, ANW21254.1 -> Mixed, incl. 5-3 exonuclease, and DNA repair complex
ANW19513.1, ANW19514.1, ANW19515.1, ANW19517.1, ANW20315.1, ANW20316.1, ANW20317.1, ANW20318.1, ANW21054.1, ANW21055.1, metN, ANW21057.1, ANW21058.1, ANW21059.1 -> Mixed, incl. ABC transporter transmembrane region, and SURF1 family
ANW21054.1, ANW21055.1, metN, ANW21057.1, ANW21058.1, ANW21059.1 -> Mixed, incl. Acetyltransferase (GNAT) domain, and Sulfur compound transmembrane transporter activity
ANW17707.1, ANW18259.1, ANW19298.1, topA, polA-2 -> Mixed, incl. HRDC domain, and 3-5 exonuclease
ANW16935.1, ANW16936.1, ANW21747.1, ANW16937.1, ANW16938.1, ANW16939.1 -> Mixed, incl. Universal stress protein A family, and Porin activity
ANW16899.1, ANW16900.1, ANW17051.1, ANW17057.1, ANW18152.1, ANW18153.1, ANW18156.1, ANW18157.1, ANW18286.1, ANW18297.1, ANW18300.1, sigE, ANW18477.1, ANW18508.1, ANW18509.1, ANW18510.1, ANW18816.1, ANW21899.1, ANW18929.1, ANW18930.1, ANW18931.1, ANW19163.1, ANW19164.1, ANW19388.1, BB341_15415, ANW19507.1, ANW19509.1, ANW21958.1, ANW19512.1, ANW19733.1, adsA, ANW19735.1, rex, ANW19838.1, dac, ANW19969.1, ANW19970.1, ANW19971.1, ANW19972.1, hup, ANW20111.1, ANW20319.1, ANW20320.1, ANW20321.1, ANW20322.1, ANW22024.1, ANW22030.1, ANW21576.1, ANW21709.1, ANW21710.1, ANW21711.1 -> Mixed, incl. RNA polymerase sigma-70 like, and Putative zinc-finger
ANW16899.1, ANW16900.1, ANW17051.1, ANW17057.1, ANW18152.1, ANW18153.1, ANW18156.1, ANW18157.1, ANW18286.1, ANW18297.1, ANW18300.1, sigE, ANW18477.1, ANW18508.1, ANW18509.1, ANW18510.1, ANW18816.1, ANW21899.1, ANW19163.1, ANW19164.1, ANW19388.1, ANW19733.1, adsA, ANW19735.1, rex, ANW19838.1, dac, ANW19969.1, ANW19970.1, ANW19971.1, ANW19972.1, hup, ANW20111.1, ANW20319.1, ANW20320.1, ANW20321.1, ANW20322.1, ANW22024.1, ANW22030.1, ANW21576.1, ANW21709.1, ANW21710.1, ANW21711.1 -> Mixed, incl. RNA polymerase sigma-70 like, and Putative zinc-finger
ANW16899.1, ANW16900.1, ANW17051.1, ANW17057.1, ANW18152.1, ANW18153.1, ANW18156.1, ANW18157.1, ANW18286.1, ANW18297.1, ANW18300.1, sigE, ANW18477.1, ANW18508.1, ANW18509.1, ANW18510.1, ANW19388.1, ANW19838.1, dac, ANW19969.1, ANW19970.1, ANW19971.1, ANW19972.1, hup, ANW20111.1, ANW20319.1, ANW20320.1, ANW20321.1, ANW20322.1, ANW22024.1, ANW22030.1, ANW21576.1, ANW21709.1, ANW21710.1, ANW21711.1 -> Mixed, incl. RNA polymerase sigma-70 like, and Putative zinc-finger
ANW16899.1, ANW16900.1, ANW17051.1, ANW17057.1, ANW18152.1, ANW18153.1, ANW18156.1, ANW18157.1, ANW18286.1, ANW18297.1, ANW18300.1, sigE, ANW18477.1, ANW18508.1, ANW18509.1, ANW18510.1, ANW19388.1, ANW19838.1, dac, ANW19969.1, ANW19970.1, ANW19971.1, ANW19972.1, hup, ANW20111.1, ANW22030.1, ANW21576.1, ANW21709.1, ANW21710.1, ANW21711.1 -> Mixed, incl. RNA polymerase sigma-70 like, and Putative zinc-finger
ANW16899.1, ANW16900.1, ANW17051.1, ANW17057.1, ANW18152.1, ANW18153.1, ANW18156.1, ANW18157.1, ANW18286.1, ANW18297.1, ANW18300.1, sigE, ANW18477.1, ANW18508.1, ANW18509.1, ANW18510.1, ANW19388.1, ANW19838.1, ANW20111.1, ANW22030.1, ANW21576.1, ANW21709.1, ANW21710.1, ANW21711.1 -> RNA polymerase sigma-70 like, and Putative zinc-finger
ANW16899.1, ANW16900.1, ANW17051.1, ANW17057.1, ANW18152.1, ANW18153.1, ANW18156.1, ANW18157.1, ANW18286.1, ANW18477.1, ANW19388.1, ANW19838.1, ANW20111.1, ANW22030.1, ANW21576.1, ANW21709.1, ANW21710.1, ANW21711.1 -> RNA polymerase sigma-70 like, and Putative zinc-finger
ANW17051.1, ANW17057.1, ANW18156.1, ANW18157.1, ANW18477.1, ANW19388.1, ANW19838.1, ANW20111.1, ANW22030.1, ANW21576.1, ANW21709.1, ANW21710.1, ANW21711.1 -> RNA polymerase sigma-70 like, and Putative zinc-finger
ANW17057.1, ANW18156.1, ANW18157.1, ANW22030.1, ANW21709.1, ANW21710.1, ANW21711.1 -> Putative zinc-finger, and RNA polymerase sigma-70 like
ANW17051.1, ANW18477.1, ANW19388.1, ANW19838.1, ANW20111.1, ANW21576.1 -> RNA polymerase sigma factor 70, ECF, conserved site, and RNA polymerase sigma-E factor, actinobacteria
ANW19969.1, ANW19970.1, ANW19971.1, ANW19972.1, hup -> Mixed, incl. DNA condensation, and Viral (Superfamily 1) RNA helicase
ANW20319.1, ANW20320.1, ANW20321.1, ANW20322.1, ANW22024.1 -> Mixed, incl. Putative zinc-finger, and Sigma-70, region 4
ANW19163.1, ANW19164.1, ANW19733.1, adsA, ANW19735.1, rex -> Mixed, incl. Response to redox state, and HAD-superfamily hydrolase, subfamily IB, SerB1-like
BB341_15415, ANW19507.1, ANW19509.1, ANW21958.1, ANW19512.1 -> Mixed, incl. YbaB/EbfC DNA-binding family, and RNA polymerase sigma-E factor, actinobacteria
ANW21795.1, rsgA, thiL, ANW18232.1, ANW18233.1, ANW18234.1, ANW18235.1, ANW18236.1, ANW18237.1, ANW21853.1, engC, ANW18240.1 -> Mixed, incl. RsgA GTPase domain, and HD domain
ANW18232.1, ANW18233.1, ANW18234.1, ANW18235.1, ANW18236.1, ANW18237.1, ANW21853.1 -> Mixed, incl. HD domain, and Histone modification
ANW21746.1, ANW16886.1, ANW16887.1, ANW16957.1, ANW16958.1, ANW17357.1, ANW17358.1, ANW17359.1, ANW17360.1, ANW17361.1, ANW17362.1, ANW17550.1, ANW17551.1, frcK, ANW17555.1, ANW17556.1, ANW21800.1, ANW17557.1, ANW17560.1, ANW17855.1, ANW19348.1, ANW19366.1, ANW19367.1, ANW19368.1, ANW19996.1, ANW20773.1, ANW20787.1, ANW21277.1, ANW21442.1, ANW21443.1, ANW21548.1, ANW21670.1 -> Mostly uncharacterized, incl. Response to oxidative stress, and Putative adhesin
ANW21746.1, ANW16886.1, ANW16887.1, ANW17357.1, ANW17358.1, ANW17359.1, ANW17360.1, ANW17361.1, ANW17362.1, ANW17550.1, ANW17551.1, frcK, ANW17555.1, ANW17556.1, ANW21800.1, ANW17557.1, ANW17560.1, ANW20787.1 -> Mostly uncharacterized, incl. OsmC/Ohr family, and Calcium ion transport
ANW21746.1, ANW16886.1, ANW16887.1, ANW17550.1, ANW17551.1, frcK, ANW17555.1, ANW17556.1, ANW21800.1, ANW17557.1, ANW17560.1, ANW20787.1 -> Mostly uncharacterized, incl. OsmC/Ohr family, and Calcium ion transport
ANW17555.1, ANW17556.1, ANW21800.1, ANW17557.1, ANW20787.1 -> Mixed, incl. OsmC/Ohr family, and 5-amino-6-(5-phosphoribosylamino)uracil reductase activity
ANW17357.1, ANW17358.1, ANW17359.1, ANW17360.1, ANW17361.1, ANW17362.1 -> Mixed, incl. Mycobacterial 4 TMS phage holin, superfamily IV, and DedA family
ANW17151.1, parC, parE, ANW18186.1, gyrA, gyrBS, recF, dpoB, dnaA, ANW19283.1, dnaG -> DNA negative supercoiling activity, and Primosome
ANW16957.1, ANW16958.1, ANW17855.1, ANW19348.1, ANW19366.1, ANW19367.1, ANW19368.1, ANW20773.1, ANW21442.1, ANW21443.1, ANW21670.1 -> Mostly uncharacterized, incl. Putative adhesin, and Chloride transport
ANW19348.1, ANW19366.1, ANW19367.1, ANW19368.1, ANW20773.1, ANW21670.1 -> Mixed, incl. Chloride transport, and DoxX
gyrA, gyrBS, recF, dpoB, dnaA -> DNA topoisomerase, type IIA-like domain superfamily, and Regulation of DNA metabolic process
whmD, ANW17259.1, ANW17570.1, ANW17701.1, ANW17837.1, ANW18007.1, ANW18008.1, wblE, ANW21850.1, ANW18245.1, ANW21856.1, ANW18246.1, ANW18247.1, ANW18249.1, ANW18250.1, ANW18251.1, ANW18262.1, ANW18264.1, ANW18265.1, ANW18266.1, ANW18267.1, ANW18268.1, ANW21912.1, ANW19013.1, ANW19014.1, ANW19015.1, ANW19249.1, ANW19252.1, pepP, ANW21961.1, ANW19545.1, wblA, ANW19582.1, whiB-3, ANW19934.1, ANW19935.1, ANW19977.1, ANW20194.1, ANW20198.1, ANW20350.1, ANW20366.1, ANW20367.1, ANW20425.1, ANW22028.1, ANW20426.1, ANW20519.1, ANW20520.1, ampA, ANW20697.1, ANW21197.1, ANW21198.1, ANW21199.1, ANW21201.1, ANW21202.1, ANW21203.1, whiB-4 -> Mixed, incl. Aminopeptidase activity, and Transcription factor WhiB
